Sec pathway in Empedobacter falsenii 1681-1

Genome GCF_013488205.1 (Bacteroidota); 6 of 9 orthologous groups present.

- SecA, Preprotein translocase subunit SecA (COG0653): FH779_RS11415 (WP_180904778.1, 1040 aa)
- SecE, Preprotein translocase subunit SecE (COG0690): FH779_RS01565 (WP_038331172.1, 62 aa)
- SecY, Preprotein translocase subunit SecY (COG0201): FH779_RS02275 (WP_038335544.1, 456 aa)
- Srp, Signal recognition particle GTPase Srp/Ffh (COG0541): FH779_RS08790 (WP_038334138.1, 453 aa)
- FtsY, Signal recognition particle GTPase FtsY (COG0552): FH779_RS02400 (WP_038337066.1, 320 aa)
- YidC, Membrane protein insertase Oxa1/YidC/SpoIIIJ (COG0706): FH779_RS02070 (WP_180905892.1, 614 aa)
Not found in this genome: SecB (COG1952), SecG (COG1314), Oxa1 (COG1422)
